Organism: Cannabis sativa subsp. indica

Inferred computationally, by protein orthology, from the curated rice pathway; names of forms and residue numbers follow that pathway's proteins.

Steps in order:

1. malonyl-CoA+(E)-cinnamoyl-CoA->pinocembrin chalcone+coenzyme A+CO2
Equation: 3 Mal-CoA + (E)-cinnamoyl-CoA -> pinocembrin chalcone + 3 CO2 + 4 CoA-SH
Location: cytosol
Catalyst: Homologues of chalcone synthase (LOC_OS07G11440.1), acyltransferase activity (EC 2.3)
Where:
  Mal-CoA = malonyl-CoA(5-)
  CoA-SH = coenzyme A(4-)
  Homologues of chalcone synthase (LOC_OS07G11440.1) = any of PK12303.1, PK06285.1, PK00885.1, PK08952.1, PK02382.1
Leads to: step 2

2. pinocembrin chalcone->(2S)-pinocembrin
Equation: pinocembrin chalcone -> (2S)-pinocembrin
Location: cytosol
Catalyst: PK04433.1, chalcone isomerase activity (EC 5.5.1.6)

Members (6): PK00885.1, PK02382.1, PK04433.1, PK06285.1, PK08952.1, PK12303.1

Pathway: Pinobanksin biosynthesis
Plant Reactome R-CSK-1119513; GO: flavonoid biosynthetic process (GO:0009813)

Parent pathway: Secondary metabolism